Lipopolysaccharide Biosynthesis / Recycling in Aureimonas phyllosphaerae L9 753 KACC 16231 DSM 25026
Subsystem of EMBL GEMs Aureimonas phyllosphaerae L9 753 KACC 16231 DSM 25026, a genome-scale metabolic model of Aureimonas phyllosphaerae L9 753 KACC 16231 DSM 25026. It holds 20 reactions and 11 genes.
The model file names no subsystems; reactions are grouped by the subsystem or pathway that their identifiers have in BiGG, VMH, KEGG or MetaCyc, so a group may be only a fragment of its pathway.

- D-Arabinose 5-phosphate + H2O + Phosphoenolpyruvate => 3-Deoxy-D-manno-octulosonate 8-phosphate + Phosphate in the cytosol. 3-deoxy -D-manno-octulosonic -acid 8-phosphate synthase (EC 2.5.1.55), encoded by WP_090964588.1.
- H2O + 3-Deoxy-D-manno-octulosonate 8-phosphate => 3-Deoxy-D-manno-2-octulosonate + Phosphate in the cytosol. 3-deoxy-manno-octulosonate-8-phosphatase (EC 3.1.3.45), no gene assigned.
- Undecaprenyl phosphate + UDPgalactose => UMP + Undecaprenyl-diphosphate-galactose in the cytosol. Galactosyltransferase LPS O antigen biosynthesis, no gene assigned.
- DTDP-L-rhamnose + Undecaprenyl-diphosphate-galactose => DTDP + H+ + Undecaprenyl-diphosphate-galactose-rhamnose in the cytosol. Rhamnosyl transferase LPS O antigen biosynthesis, no gene assigned.
- GDP-D-mannose + Undecaprenyl-diphosphate-galactose-rhamnose => GDP + H+ + Undecaprenyl-diphosphate-galactose-rhamnose-mannose in the cytosol. Mannosyl transferase LPS O antigen biosynthesis, no gene assigned.
- Undecaprenyl-diphosphate-galactose-rhamnose-mannose + CDP-abequose => CDP + H+ + Undecaprenyl diphosphate galactose-rhamnose-mannose-abequose in the cytosol. Abequosyl transferase LPS O antigen biosynthesis, no gene assigned.
- (R)-3-Hydroxytetradecanoyl-[acyl-carrier protein] + UDP-N-acetyl-D-glucosamine <=> Acyl carrier protein + UDP-3-O-(3-hydroxytetradecanoyl)-N-acetylglucosamine in the cytosol. UDP-N-acetylglucosamine acyltransferase (EC 2.3.1.129), encoded by WP_090964499.1 or (WP_026358398.1 and WP_090964499.1).
- H2O + UDP-3-O-(3-hydroxytetradecanoyl)-N-acetylglucosamine => Acetate + UDP-3-O-(3-hydroxytetradecanoyl)-D-glucosamine in the cytosol. UDP-3-O-acetylglucosamine deacetylase (EC 3.5.1.108), encoded by WP_090958439.1.
- (R)-3-Hydroxytetradecanoyl-[acyl-carrier protein] + UDP-3-O-(3-hydroxytetradecanoyl)-D-glucosamine => Acyl carrier protein + H+ + UDP-2,3-bis(3-hydroxytetradecanoyl)glucosamine in the cytosol. UDP-3-O-(3-hydroxymyristoyl)glucosamine acyltransferase (EC 2.3.1.191), encoded by WP_090964497.1.
- 2,3-Bis(3-hydroxytetradecanoyl)-beta-D-glucosaminyl 1-phosphate + UDP-2,3-bis(3-hydroxytetradecanoyl)glucosamine => H+ + Lipid A Disaccharide + UDP in the cytosol. Lipid A disaccaride synthase (EC 2.4.1.182), encoded by WP_090964502.1.
- ATP + Lipid A Disaccharide => ADP + H+ + 2,3,2'3'-Tetrakis(beta-hydroxymyristoyl)-D-glucosaminyl-1,6-beta-D-glucosamine 1,4'-bisphosphate in the cytosol. Tetraacyldisaccharide 4'kinase (EC 2.7.1.130), encoded by WP_090962761.1.
- CMP-3-deoxy-D-manno-octulosonate + 2,3,2'3'-Tetrakis(beta-hydroxymyristoyl)-D-glucosaminyl-1,6-beta-D-glucosamine 1,4'-bisphosphate => CMP + H+ + KDO-lipid IV(A) in the cytosol. 3-deoxy-D-manno-octulosonic acid transferase (EC 2.4.99.12), encoded by WP_090962520.1.
- CMP-3-deoxy-D-manno-octulosonate + KDO-lipid IV(A) => CMP + H+ + KDO(2)-lipid IV(A) in the cytosol. 3-deoxy-D-manno-octulosonic acid transferase (EC 2.4.99.13), encoded by WP_090962520.1.
- Dodecanoyl-ACP (n-C12:0ACP) + KDO(2)-lipid IV(A) => Acyl carrier protein + KDO(2)-lipid IV(A) with laurate in the cytosol. Endotoxin Synthesis (lauroyl transferase) (EC 2.3.1.241), encoded by WP_090960324.1.
- KDO(2)-lipid IV(A) with laurate + Myristoyl-ACP (n-C14:0ACP) => Acyl carrier protein + KDO(2)-lipid (A) in the cytosol. Endotoxin Synthesis (myristoyl transferase) (EC 2.3.1.243), no gene assigned.
- ATP [cytosol] + H2O [cytosol] + KDO(2)-lipid (A) [cytosol] => ADP [cytosol] + H+ [cytosol] + Phosphate [cytosol] + KDO(2)-lipid (A) [periplasm]. Lipid A transport via ABC system (periplasm), encoded by WP_090963712.1.
- KDO(2)-lipid (A) + Phosphatidylethanolamine (dihexadec-9enoyl, n-C16:1) => 1,2-Diacyl-sn-glycerol (dihexadec-9-enoyl, n-C16:1) + Phosphoethanolamine KDO(2)-lipid (A) in the periplasm. Phosphoethanolamine transferase (c-C16:1), encoded by WP_090965352.1.
- Phosphoethanolamine KDO(2)-lipid (A) [periplasm] => Phosphoethanolamine KDO(2)-lipid (A) [extracellular space]. Phosphoethanolamine lipid A transport via vector (periplasm to extracellular), no gene assigned.
- KDO(2)-lipid (A) + Phosphatidylethanolamine (dioctadec-11-enoyl, n-C18:1) => 1,2-Diacyl-sn-glycerol (dioctadec-11-enoyl, n-C18:1) + Phosphoethanolamine KDO(2)-lipid (A) in the periplasm. Phosphoethanolamine transferase (c-C16:1), encoded by WP_090965352.1.
- H2O + UDP-2,3-bis(3-hydroxytetradecanoyl)glucosamine => 2 H+ + 2,3-Bis(3-hydroxytetradecanoyl)-beta-D-glucosaminyl 1-phosphate + UMP in the cytosol. UDP-sugar hydrolase (EC 3.6.1.54), no gene assigned.

Genes: WP_090960324.1, WP_090964588.1, WP_090963712.1, WP_090964502.1, WP_090962520.1, WP_090965352.1, WP_090962761.1, WP_090964497.1, WP_090964499.1, WP_026358398.1, WP_090958439.1